Aminoacyl-tRNA biosynthesis - Peribacillus sedimenti
KEGG pathway pesi00970
Organism: Peribacillus sedimenti (Prokaryotes > Bacteria > Bacilli > Peribacillus)
Projected from a reference pathway through KEGG orthologs, so not all of it need apply to this organism.
Only part of this genome's gene assignments is listed here.
Class: Genetic Information Processing > Translation

Reactions:
  L-Tyrosine => L-Tyrosyl-tRNA(Tyr). ATP + L-Tyrosine + tRNA(Tyr) <=> AMP + Diphosphate + L-Tyrosyl-tRNA(Tyr) (R02918, EC 6.1.1.1). Catalysed by tyrosyl-tRNA synthetase: tyrS (V1500_06240), tyrS (V1500_20580).
  L-Arginine => L-Arginyl-tRNA(Arg). ATP + L-Arginine + tRNA(Arg) <=> AMP + Diphosphate + L-Arginyl-tRNA(Arg) (R03646, EC 6.1.1.19). Catalysed by arginyl-tRNA synthetase: argS (V1500_19635), argS (V1500_23975).
  L-Asparagine => L-Asparaginyl-tRNA(Asn). ATP + L-Asparagine + tRNA(Asn) <=> AMP + Diphosphate + L-Asparaginyl-tRNA(Asn) (R03648, EC 6.1.1.22). Catalysed by asparaginyl-tRNA synthetase: asnS (V1500_07450).
  L-Asparaginyl-tRNA(Asn) => L-Aspartyl-tRNA(Asn). L-Asparaginyl-tRNA(Asn) + L-Glutamate + Orthophosphate + ADP <=> L-Aspartyl-tRNA(Asn) + L-Glutamine + ATP + H2O (R04212, EC 6.3.5.6). Catalysed by aspartyl-tRNA(Asn)/glutamyl-tRNA(Gln) amidotransferase subunit B: gatB (V1500_02390); aspartyl-tRNA(Asn)/glutamyl-tRNA(Gln) amidotransferase subunit C: gatC (V1500_02380).
  L-Cysteine => L-Cysteinyl-tRNA(Cys). ATP + L-Cysteine + tRNA(Cys) <=> AMP + Diphosphate + L-Cysteinyl-tRNA(Cys) (R03650, EC 6.1.1.16). Catalysed by cysteinyl-tRNA synthetase: cysS (V1500_00595).
  L-Glutamate => L-Glutamyl-tRNA(Gln). ATP + L-Glutamate + tRNA(Gln) <=> AMP + Diphosphate + L-Glutamyl-tRNA(Gln) (R03651, EC 6.1.1.24). Catalysed by nondiscriminating glutamyl-tRNA synthetase: gltX (V1500_00585).
  Glutaminyl-tRNA => L-Glutamyl-tRNA(Gln). Glutaminyl-tRNA + L-Glutamate + Orthophosphate + ADP <=> L-Glutamyl-tRNA(Gln) + L-Glutamine + ATP + H2O (R03905, EC 6.3.5.7). Catalysed by aspartyl-tRNA(Asn)/glutamyl-tRNA(Gln) amidotransferase subunit B: gatB; aspartyl-tRNA(Asn)/glutamyl-tRNA(Gln) amidotransferase subunit C: gatC.
  Glycine => Glycyl-tRNA(Gly). ATP + Glycine + tRNA(Gly) <=> AMP + Diphosphate + Glycyl-tRNA(Gly) (R03654, EC 6.1.1.14). Catalysed by glycyl-tRNA synthetase alpha chain: glyQ (V1500_19185); glycyl-tRNA synthetase beta chain: glyS (V1500_19180).
  L-Histidine => L-Histidyl-tRNA(His). ATP + L-Histidine + tRNA(His) <=> AMP + Diphosphate + L-Histidyl-tRNA(His) (R03655, EC 6.1.1.21). Catalysed by histidyl-tRNA synthetase: hisS (V1500_19610).
  L-Isoleucine => L-Isoleucyl-tRNA(Ile). ATP + L-Isoleucine + tRNA(Ile) <=> AMP + Diphosphate + L-Isoleucyl-tRNA(Ile) (R03656, EC 6.1.1.5). Catalysed by isoleucyl-tRNA synthetase: ileS (V1500_09680).
  L-Leucine => L-Leucyl-tRNA. ATP + L-Leucine + tRNA(Leu) <=> AMP + Diphosphate + L-Leucyl-tRNA (R03657, EC 6.1.1.4). Catalysed by leucyl-tRNA synthetase: leuS (V1500_20770).
  L-Lysine => L-Lysyl-tRNA. ATP + L-Lysine + tRNA(Lys) <=> AMP + Diphosphate + L-Lysyl-tRNA (R03658, EC 6.1.1.6). Catalysed by lysyl-tRNA synthetase, class II: lysS (V1500_00460).
  L-Methionyl-tRNA + 10-Formyltetrahydrofolate <=> Tetrahydrofolate + N-Formylmethionyl-tRNA (R03940, EC 2.1.2.9). Catalysed by methionyl-tRNA formyltransferase: fmt (V1500_09790).
  L-Phenylalanine => L-Phenylalanyl-tRNA(Phe). ATP + L-Phenylalanine + tRNA(Phe) <=> AMP + Diphosphate + L-Phenylalanyl-tRNA(Phe) (R03660, EC 6.1.1.20). Catalysed by phenylalanyl-tRNA synthetase alpha chain: pheS (V1500_20190); phenylalanyl-tRNA synthetase beta chain: pheT (V1500_20185).
  L-Serine => L-Seryl-tRNA(Ser). ATP + L-Serine + tRNA(Ser) <=> AMP + Diphosphate + L-Seryl-tRNA(Ser) (R03662, EC 6.1.1.11). Catalysed by seryl-tRNA synthetase: serS (V1500_00095).
  L-Threonine => L-Threonyl-tRNA(Thr). ATP + L-Threonine + tRNA(Thr) <=> AMP + Diphosphate + L-Threonyl-tRNA(Thr) (R03663, EC 6.1.1.3). Catalysed by threonyl-tRNA synthetase: thrS (V1500_20250).
  L-Tryptophan => L-Tryptophanyl-tRNA(Trp). ATP + L-Tryptophan + tRNA(Trp) <=> AMP + Diphosphate + L-Tryptophanyl-tRNA(Trp) (R03664, EC 6.1.1.2). Catalysed by tryptophanyl-tRNA synthetase: trpS (V1500_05890).
  L-Aspartate => L-Aspartyl-tRNA(Asp). tRNA(Asp) + L-Aspartate + ATP <=> L-Aspartyl-tRNA(Asp) + Diphosphate + AMP (R05577, EC 6.1.1.12). Catalysed by aspartyl-tRNA synthetase: aspS (V1500_19605).
  L-Glutamate => L-Glutamyl-tRNA(Glu). tRNA(Glu) + L-Glutamate + ATP <=> L-Glutamyl-tRNA(Glu) + Diphosphate + AMP (R05578, EC 6.1.1.24). Catalysed by nondiscriminating glutamyl-tRNA synthetase: gltX.
  L-Serine => L-Seryl-tRNA(Sec). ATP + L-Serine + tRNA(Sec) <=> AMP + Diphosphate + L-Seryl-tRNA(Sec) (R08218, EC 6.1.1.11). Catalysed by seryl-tRNA synthetase: serS.
  L-Seryl-tRNA(Sec) => L-Selenocysteinyl-tRNA(Sec). L-Seryl-tRNA(Sec) + Selenophosphoric acid <=> L-Selenocysteinyl-tRNA(Sec) + Orthophosphate (R08219, EC 2.9.1.1). Catalysed by L-seryl-tRNA(Ser) seleniumtransferase: selA (V1500_11360).

Other genes on the map:
  V1500_10790: tRNA-Asn [K14220]
  V1500_01915: tRNA-Asp [K14221]
  V1500_04590: tRNA-Asp [K14221]
  V1500_20975: tRNA-Asp [K14221]
  V1500_24735: tRNA-Asp [K14221]
  V1500_04615: tRNA-His [K14226]
  V1500_20955: tRNA-Ile [K14227]
  V1500_02920: tRNA-Trp [K14235]
  V1500_02915: tRNA-Tyr [K14236]
  V1500_04605: tRNA-Tyr [K14236]
  V1500_10810: tRNA-Tyr [K14236]
  V1500_11655: tRNA-Tyr [K14236]
